Tetrahydrofolate biosynthesis in Halalkalicoccus paucihalophilus

Class: Cofactor biosynthesis. Proteins placed by automatic annotation (unreviewed entries).

Sub-pathway: 2-amino-4-hydroxy-6-hydroxymethyl-7,8-dihydropteridine diphosphate from 7,8-dihydroneopterin triphosphate
Step 3 of 4: dihydroneopterin aldolase (EC 4.1.2.25). Genes: mptD (HAPAU_04520, A0A151AJH6)
  7,8-dihydroneopterin = 6-hydroxymethyl-7,8-dihydropterin + glycolaldehyde [RHEA:10540]
Step 4 of 4: 2-amino-4-hydroxy-6-hydroxymethyldihydropteridine diphosphokinase (EC 2.7.6.3). Genes: mptE (HAPAU_07430, A0A151AI00)
  6-hydroxymethyl-7,8-dihydropterin + ATP = (7,8-dihydropterin-6-yl)methyl diphosphate + AMP + H(+) [RHEA:11412]
